A KEGG organism pathway
Organism: Flavobacterium alkalisoli (Prokaryotes > Bacteria > Bacteroidota > Flavobacterium)
Genes are placed on KEGG's reference pathway by orthology. The organism may not use every step.

Reaction sequence 1
1) D-Fructose 6-phosphate <=> D-Mannose 6-phosphate. D-Mannose 6-phosphate <=> D-Fructose 6-phosphate (R00772, EC 5.3.1.8). Catalysed by mannose-6-phosphate isomerase: FUA48_07795.
2) D-Mannose 6-phosphate <=> D-Mannose 1-phosphate (R01818, EC 5.4.2.8). Catalysed by phosphomannomutase: glmM (FUA48_10830).
3) D-Mannose 1-phosphate => GDP-mannose. GTP + D-Mannose 1-phosphate <=> Diphosphate + GDP-mannose (R00885, EC 2.7.7.13). Catalysed by mannose-1-phosphate guanylyltransferase: FUA48_07050.

Further reactions
D-Fructose 6-phosphate => D-Fructose 1,6-bisphosphate. ATP + D-Fructose 6-phosphate <=> ADP + D-Fructose 1,6-bisphosphate (R00756, EC 2.7.1.11). Catalysed by 6-phosphofructokinase 1: pfkA (FUA48_12665); 6-phosphofructokinase 2: FUA48_08750.
D-Fructose 1,6-bisphosphate => D-Fructose 6-phosphate. D-Fructose 1,6-bisphosphate + H2O <=> D-Fructose 6-phosphate + Orthophosphate (R00762, EC 3.1.3.11). Catalysed by fructose-1,6-bisphosphatase I: FUA48_02270.
D-Fructose 1,6-bisphosphate <=> D-Glyceraldehyde 3-phosphate. D-Fructose 1,6-bisphosphate <=> Glycerone phosphate + D-Glyceraldehyde 3-phosphate (R01068, EC 4.1.2.13). Catalysed by fructose-bisphosphate aldolase, class II: fbaA (FUA48_06565).
D-Glyceraldehyde 3-phosphate <=> Glycerone phosphate (R01015, EC 5.3.1.1). Catalysed by triosephosphate isomerase (TIM): FUA48_10165.
D-Fructose 1-phosphate <=> Glycerone phosphate + D-Glyceraldehyde (R02568, EC 4.1.2.13). Catalysed by fructose-bisphosphate aldolase, class II: fbaA.
1,4-beta-D-Mannan => D-Mannose. 1,4-beta-D-Mannan + (n-1) H2O <=> n D-Mannose (R01332, EC 3.2.1.78). Catalysed by mannan endo-1,4-beta-mannosidase: FUA48_00765, FUA48_00785; mannan endo-1,4-beta-mannosidase: FUA48_00750.
alpha-D-Glucose <=> D-Fructose (R00878, EC 5.3.1.5). Catalysed by xylose isomerase: xylA (FUA48_15125), xylA (FUA48_15865).
D-Allose 6-phosphate <=> D-Allulose 6-phosphate (R09030, EC 5.3.1.6). Catalysed by ribose 5-phosphate isomerase B: rpiB (FUA48_04070).

This pathway is Fructose and mannose metabolism - Flavobacterium alkalisoli.
KEGG pathway fak00051
Class: Metabolism > Carbohydrate metabolism

Modules complete in this genome
GDP-Man biosynthesis, Fru-6P => GDP-Man (M01000)
